Pathway: Arginine biosynthesis - Mycolicibacterium grossiae
KEGG pathway mgro00220
Organism: Mycolicibacterium grossiae (Prokaryotes > Bacteria > Actinomycetota > Mycolicibacterium)
Derived from the reference map by orthology, which does not show that the pathway is active here.
Only part of this genome's gene assignments is listed here.
Class: Metabolism > Amino acid metabolism

[Ornithine-ammonia cycle (module M00978, complete in this genome)]
Step 1: Ammonia => L-Glutamine. ATP + L-Glutamate + Ammonia <=> ADP + Orthophosphate + L-Glutamine (R00253, EC 6.3.1.2). Catalysed by glutamine synthetase: glnT (FZ046_03875), FZ046_16460, FZ046_20260, glnA (FZ046_22385), glnA (FZ046_22420), FZ046_23625.
Step 2: L-Glutamine => Carbamoyl phosphate. 2 ATP + L-Glutamine + HCO3- + H2O <=> 2 ADP + Orthophosphate + L-Glutamate + Carbamoyl phosphate (R00575, EC 6.3.5.5). Catalysed by carbamoyl-phosphate synthase large subunit: carB (FZ046_18110); carbamoyl-phosphate synthase small subunit: carA (FZ046_18105).
Step 3: Carbamoyl phosphate => L-Citrulline. Carbamoyl phosphate + L-Ornithine <=> Orthophosphate + L-Citrulline (R01398, EC 2.1.3.3). Catalysed by ornithine carbamoyltransferase: argF (FZ046_19330).
Step 4: L-Citrulline => N-(L-Arginino)succinate. ATP + L-Citrulline + L-Aspartate <=> AMP + Diphosphate + N-(L-Arginino)succinate (R01954, EC 6.3.4.5). Catalysed by argininosuccinate synthase: FZ046_19340.
Step 5: N-(L-Arginino)succinate => L-Arginine. N-(L-Arginino)succinate <=> Fumarate + L-Arginine (R01086, EC 4.3.2.1). Catalysed by argininosuccinate lyase: argH (FZ046_19345).
Step 6: L-Arginine => CO2 + Ammonia. L-Arginine + 2 H2O <=> L-Ornithine + CO2 + 2 Ammonia (R13308, EC 3.5.3.27). Catalysed by arginine dihydrolase: FZ046_11310.

[Ornithine biosynthesis, glutamate => ornithine (module M00028, complete in this genome)]
Step 1: L-Glutamate => N-Acetyl-L-glutamate. Acetyl-CoA + L-Glutamate <=> CoA + N-Acetyl-L-glutamate (R00259, EC 2.3.1.1). Catalysed by amino-acid N-acetyltransferase: FZ046_16920; glutamate N-acetyltransferase / amino-acid N-acetyltransferase: argJ (FZ046_19315); N-acetylglutamate synthase: FZ046_09290.
Step 2: N-Acetyl-L-glutamate => N-Acetyl-L-glutamate 5-phosphate. ATP + N-Acetyl-L-glutamate <=> ADP + N-Acetyl-L-glutamate 5-phosphate (R02649, EC 2.7.2.8). Catalysed by acetylglutamate kinase: argB (FZ046_19320).
Step 3: N-Acetyl-L-glutamate 5-phosphate => N-Acetyl-L-glutamate 5-semialdehyde. N-Acetyl-L-glutamate 5-semialdehyde + Orthophosphate + NADP+ <=> N-Acetyl-L-glutamate 5-phosphate + NADPH + H+ (R03443, EC 1.2.1.38). Catalysed by N-acetyl-gamma-glutamyl-phosphate reductase: FZ046_19310.
Step 4: N-Acetyl-L-glutamate 5-semialdehyde => N-Acetylornithine. N-Acetylornithine + 2-Oxoglutarate <=> N-Acetyl-L-glutamate 5-semialdehyde + L-Glutamate (R02283, EC 2.6.1.11). Catalysed by acetylornithine/N-succinyldiaminopimelate aminotransferase: FZ046_19325.
Step 5: N-Acetylornithine <=> L-Ornithine. N-Acetylornithine + L-Glutamate <=> L-Ornithine + N-Acetyl-L-glutamate (R02282, EC 2.3.1.35). Catalysed by glutamate N-acetyltransferase / amino-acid N-acetyltransferase: argJ.

[Further reactions]
  L-Glutamate <=> Ammonia. L-Glutamate + NAD+ + H2O <=> 2-Oxoglutarate + Ammonia + NADH + H+ (R00243, EC 1.4.1.2). Catalysed by glutamate dehydrogenase: FZ046_23780.
  L-Arginine <=> L-Citrulline. L-Arginine + H2O <=> L-Citrulline + Ammonia (R00552, EC 3.5.3.6). Catalysed by arginine deiminase: arcA (FZ046_00225).
  L-Glutamine => Ammonia. L-Glutamine + H2O <=> L-Glutamate + Ammonia (R00256, EC 3.5.1.2, 6.3.5.5). Catalysed by carbamoyl-phosphate synthase large subunit: carB; carbamoyl-phosphate synthase small subunit: carA; phosphoribosylformylglycinamidine synthase subunit PurQ / glutaminase: purQ (FZ046_02110).
  Urea <=> Urea-1-carboxylate. ATP + Urea + HCO3- <=> ADP + Orthophosphate + Urea-1-carboxylate (R00774, EC 6.3.4.6). Catalysed by urea/guanidine carboxylase: uca (FZ046_15415).
  Urea-1-carboxylate => CO2. Urea-1-carboxylate + H2O <=> 2 CO2 + 2 Ammonia (R00005, EC 3.5.1.54). Catalysed by allophanate hydrolase: atzF (FZ046_15420).
  Urea => Ammonia + HCO3-. Urea + 2 H2O <=> HCO3- + 2 Ammonia (R13420, EC 3.5.1.5). Catalysed by urease subunit alpha: FZ046_19935; urease subunit beta: FZ046_19930; urease subunit gamma: FZ046_19925.
  2-Oxoglutarate => L-Glutamate. L-Alanine + 2-Oxoglutarate <=> Pyruvate + L-Glutamate (R00258, EC 2.6.1.2). Catalysed by alanine-synthesizing transaminase: FZ046_08745.

[Modules complete in this genome]
  Ornithine biosynthesis, glutamate => ornithine (M00028)
  Arginine biosynthesis, ornithine => arginine (M00844)
  Ornithine-ammonia cycle (M00978)
